AGORA2 Brachyspira aalborgi PC4226IV: Vitamin B2 metabolism
Organism: Brachyspira aalborgi PC4226IV
10 reactions and 7 genes.

- D-ribulose 5-phosphate(2-) → 3,4-dihydroxy-2-butanone 4-phosphate + Formate + H+ in the cytosol. 3,4-Dihydroxy-2-butanone-4-phosphate synthase (EC 4.1.99.12), encoded by Brachyspira_aalborgi_PC4226IV__.RAST.CDS.1517 and Brachyspira_aalborgi_PC4226IV__.RAST.CDS.1517.
- 4-(1-D-Ribitylamino)-5-aminouracil + 3,4-dihydroxy-2-butanone 4-phosphate → 6,7-Dimethyl-8-(1-D-ribityl)lumazine + 2 H2O + phosphate in the cytosol. riboflavin synthase (EC 2.5.1.9), encoded by Brachyspira_aalborgi_PC4226IV__.RAST.CDS.1519.
- 2 6,7-Dimethyl-8-(1-D-ribityl)lumazine → 4-(1-D-Ribitylamino)-5-aminouracil + Riboflavin in the cytosol. riboflavin synthase (EC 2.5.1.9), encoded by Brachyspira_aalborgi_PC4226IV__.RAST.CDS.1516.
- ATP + Riboflavin → ADP + FMN + H+ in the cytosol. Riboflavin Kinase (EC 2.7.1.26), encoded by Brachyspira_aalborgi_PC4226IV__.RAST.CDS.446 and Brachyspira_aalborgi_PC4226IV__.RAST.CDS.446.
- ATP + FMN + H+ → FAD + Diphosphate in the cytosol. FMN Adenylyltransferase (EC 2.7.7.2), encoded by Brachyspira_aalborgi_PC4226IV__.RAST.CDS.446 and Brachyspira_aalborgi_PC4226IV__.RAST.CDS.446.
- GTP + 3 H2O → 2,5-Diamino-6-hydroxy-4-(5-phosphoribosylamino)-pyrimidine + Formate + 2 H+ + Diphosphate in the cytosol. GTP cyclohydrolase II (EC 3.5.4.25), encoded by Brachyspira_aalborgi_PC4226IV__.RAST.CDS.1517.
- 2,5-Diamino-6-hydroxy-4-(5-phosphoribosylamino)-pyrimidine + H2O + H+ → 5-Amino-6-(5-phosphoribosylamino)uracil + Ammonium in the cytosol. diaminohydroxyphosphoribosylaminopyrimidine deaminase (EC 3.5.4.26), encoded by Brachyspira_aalborgi_PC4226IV__.RAST.CDS.1515 and Brachyspira_aalborgi_PC4226IV__.RAST.CDS.1515.
- 5-Amino-6-(5-phosphoribosylamino)uracil + H+ + NADPH → 5-Amino-6-(5-phosphoribitylamino)uracil + NADP+ in the cytosol. 5-amino-6-(5-phosphoribosylamino)uracil reductase (EC 1.1.1.193), encoded by Brachyspira_aalborgi_PC4226IV__.RAST.CDS.1515.
- 5-Amino-6-(5-phosphoribitylamino)uracil + H2O → 4-(1-D-Ribitylamino)-5-aminouracil + phosphate in the cytosol. pyrimidine phosphatase (EC 3.1.3.-), no gene assigned.
- H2O + NMN → phosphate + N-Ribosylnicotinamide in the cytosol. 5-Nucleotidase (dTMP) (EC 3.1.3.35, 3.1.3.5, 3.1.3.89), encoded by Brachyspira_aalborgi_PC4226IV__.RAST.CDS.1496 or Brachyspira_aalborgi_PC4226IV__.RAST.CDS.830.